Cationic antimicrobial peptide (CAMP) resistance - Chryseobacterium piperi
KEGG pathway cpip01503
Organism: Chryseobacterium piperi (Prokaryotes > Bacteria > Bacteroidota > Chryseobacterium)
Projected from a reference pathway through KEGG orthologs, so not all of it need apply to this organism.
Class: Human Diseases > Drug resistance: antimicrobial

[Interactions and regulation (reference wiring, genes placed by orthology)]
- CJF12_02760 [acrA] group (CJF12_02760 [acrA], CJF12_04050 [acrA], CJF12_05110 [acrA], CJF12_10025 [acrA], CJF12_18120 [acrA]) binds CJF12_02765 [acrB] group (CJF12_02765 [acrB], CJF12_04045 [acrB], CJF12_05105 [acrB], CJF12_10020 [acrB], CJF12_18115 [acrB]).
- The complex of CJF12_02760 [acrA] group + CJF12_02765 [acrB] group binds CJF12_00675 [tolC] group (CJF12_00675 [tolC], CJF12_02755 [tolC], CJF12_03005 [tolC], CJF12_07135 [tolC], CJF12_09060 [tolC], CJF12_13415 [tolC], CJF12_14105 [tolC]).
- CJF12_19170 [lpxA] activates KDO2-lipid A.

[Genes]
- CJF12_03635: phosphoethanolamine transferase [K03760; EC 2.7.8.43]
- CJF12_12365: N-acetylmuramoyl-L-alanine amidase [K01448; EC 3.5.1.28]
- CJF12_12345: protease [K04771; EC 3.4.21.107]
- CJF12_05870: peptidylprolyl isomerase [K03767; EC 5.2.1.8]
- CJF12_02760: MexH family multidrug efflux RND transporter periplasmic adaptor subunit [K03585]
- CJF12_04050: efflux RND transporter periplasmic adaptor subunit [K03585]
- CJF12_05110: efflux RND transporter periplasmic adaptor subunit [K03585]
- CJF12_10025: efflux RND transporter periplasmic adaptor subunit [K03585]
- CJF12_18120: efflux RND transporter periplasmic adaptor subunit [K03585]
- CJF12_02765: AcrB/AcrD/AcrF family protein [K18138]
- CJF12_04045: hydrophobe/amphiphile efflux-1 family RND transporter [K18138]
- CJF12_05105: hydrophobe/amphiphile efflux-1 family RND transporter [K18138]
- CJF12_10020: hydrophobe/amphiphile efflux-1 family RND transporter [K18138]
- CJF12_18115: hydrophobe/amphiphile efflux-1 family RND transporter [K18138]
- CJF12_00675: TolC family protein [K12340]
- CJF12_02755: TolC family protein [K12340]
- CJF12_03005: TolC family protein [K12340]
- CJF12_07135: TolC family protein [K12340]
- CJF12_09060: TolC family protein [K12340]
- CJF12_13415: TolC family protein [K12340]
- CJF12_14105: TolC family protein [K12340]
- CJF12_19170: acyl-ACP--UDP-N-acetylglucosamine O-acyltransferase [K00677; EC 2.3.1.129]
